Organism: Eucalyptus grandis
Source: MapMan bin assignment (PLAZA 5.0)

Genes assigned to this bin (1):
- Eucgr.E00781

MapMan bin: Cell cycle organisation > mitosis and meiosis > meiotic recombination > meiotic double strand break initiation > meiotic topoisomerase-VI complex > component a/SPO11
Identifier: 13.3.5.2.1.1
Parent bin: Cell cycle organisation > mitosis and meiosis > meiotic recombination > meiotic double strand break initiation > meiotic topoisomerase-VI complex
